One subsystem of KBase model GCF_001017435.1, a genome-scale metabolic model of Caldimonas brevitalea: 7 reactions and 4 genes.
The model file names no subsystems; reactions are grouped by the subsystem or pathway that their identifiers have in BiGG, VMH, KEGG or MetaCyc, so a group may be only a fragment of its pathway.

- H2O + Maltoheptaose <=> D-Glucose + Maltohexaose in the cytosol. Maltodextrin glucosidase (maltoheptaose), encoded by AAW51_RS12305.
- H2O + Maltopentaose <=> D-Glucose + Maltotetraose in the cytosol. Maltodextrin glucosidase (maltopentaose), encoded by AAW51_RS12305.
- H2O + Maltohexaose <=> D-Glucose + Maltopentaose in the cytosol. Maltodextrin glucosidase (maltohexaose), encoded by AAW51_RS12305.
- H2O + Maltotetraose <=> D-Glucose + Amylotriose in the cytosol. Maltodextrin glucosidase (maltotetraose), encoded by AAW51_RS12305.
- Glycolate + Ubiquinone-8 <=> Glyoxalate + Ubiquinol-8 in the cytosol. Glycolate oxidase, encoded by AAW51_RS25385 and AAW51_RS25395 and AAW51_RS25390.
- Glycolate + Menaquinone 8 => Glyoxalate + Menaquinol 8 in the cytosol. Glycolate oxidase, encoded by AAW51_RS25385 and AAW51_RS25395 and AAW51_RS25390.
- Glycolate + 2-Demethylmenaquinone 8 => Glyoxalate + 2-Demethylmenaquinol 8 in the cytosol. Glycolate oxidase, encoded by AAW51_RS25385 and AAW51_RS25395 and AAW51_RS25390.

Subsystem: Alternate Carbon Metabolism